Pathway: Glycerolipid metabolism - Candidatus Profftia tarda
KEGG pathway ptf00561
Organism: Candidatus Profftia tarda (Prokaryotes > Bacteria > Enterobacteria > Profftia)
Derived from the reference map by orthology, which does not show that the pathway is active here.
Only part of this genome's gene assignments is listed here.
Class: Metabolism > Lipid metabolism

## Reactions
  sn-Glycerol 3-phosphate => 1-Acyl-sn-glycerol 3-phosphate. sn-Glycerol 3-phosphate + Acyl-CoA <=> 1-Acyl-sn-glycerol 3-phosphate + CoA (R00851, EC 2.3.1.15). Catalysed by glycerol-3-phosphate O-acyltransferase: plsB (PROFFT_A_03970).
  1-Acyl-sn-glycerol 3-phosphate => Phosphatidate. Phosphatidate + CoA <=> 1-Acyl-sn-glycerol 3-phosphate + Acyl-CoA (R02241, EC 2.3.1.51). Catalysed by 1-acyl-sn-glycerol-3-phosphate acyltransferase: plsC (PROFFT_A_01630).
  Acyl-[acyl-carrier protein] => Acyl phosphate. Acyl-[acyl-carrier protein] + Orthophosphate <=> Acyl phosphate + Acyl-carrier protein (R12240, EC 2.3.1.274). Catalysed by phosphate acyltransferase: plsX (PROFFT_A_05250).
